Pathway: Pentose and glucuronate interconversions - Dyadobacter fermentans
KEGG pathway dfe00040
Organism: Dyadobacter fermentans (Prokaryotes > Bacteria > Bacteroidota > Dyadobacter)
Genes are placed on KEGG's reference pathway by orthology. The organism may not use every step.
Class: Metabolism > Carbohydrate metabolism

Galacturonate degradation, bacteria, galacturonate => pyruvate + glyceraldehyde-3P (module M00631, complete in this genome)
1) D-Galacturonate <=> D-Tagaturonate (R01983, EC 5.3.1.12). Catalysed by glucuronate isomerase: Dfer_4124.
2) D-Tagaturonate => D-Altronate. D-Altronate + NAD+ <=> D-Tagaturonate + NADH + H+ (R02555, EC 1.1.1.58). Catalysed by tagaturonate reductase: Dfer_4128, Dfer_2842.
3) D-Altronate => 2-Dehydro-3-deoxy-D-gluconate. D-Altronate <=> 2-Dehydro-3-deoxy-D-gluconate + H2O (R01540, EC 4.2.1.7). Catalysed by altronate hydrolase: Dfer_5737.
4) 2-Dehydro-3-deoxy-D-gluconate <=> 2-Dehydro-3-deoxy-6-phospho-D-gluconate. ATP + 2-Dehydro-3-deoxy-D-gluconate <=> ADP + 2-Dehydro-3-deoxy-6-phospho-D-gluconate (R01541, EC 2.7.1.45). Catalysed by 2-dehydro-3-deoxygluconokinase: Dfer_4125.
5) 2-Dehydro-3-deoxy-6-phospho-D-gluconate <=> Pyruvate + D-Glyceraldehyde 3-phosphate. 2-Dehydro-3-deoxy-6-phospho-D-gluconate <=> D-Glyceraldehyde 3-phosphate + Pyruvate (R05605, EC 4.1.2.14). Catalysed by 2-dehydro-3-deoxyphosphogluconate aldolase / (4S)-4-hydroxy-2-oxoglutarate aldolase: Dfer_1016, Dfer_4126.

Further reactions
  UDP-glucose <=> UDP-glucuronate. UDP-glucose + H2O + 2 NAD+ <=> UDP-glucuronate + 2 NADH + 2 H+ (R00286, EC 1.1.1.22). Catalysed by UDPglucose 6-dehydrogenase: Dfer_0064, Dfer_3001.
  beta-D-Glucuronoside => D-Glucuronate. H2O + beta-D-Glucuronoside <=> D-Glucuronate + Alcohol (R01478, EC 3.2.1.31). Catalysed by beta-glucuronidase: Dfer_2609.
  D-Xylulose <=> D-Xylulose 5-phosphate. ATP + D-Xylulose <=> ADP + D-Xylulose 5-phosphate (R01639, EC 2.7.1.17). Catalysed by xylulokinase: Dfer_4109.
  Pectin => Pectate. Pectin + n H2O <=> n Methanol + Pectate (R02362, EC 3.1.1.11). Catalysed by pectinesterase: Dfer_0486.
  D-Glucose 1-phosphate => UDP-glucose. UTP + D-Glucose 1-phosphate <=> Diphosphate + UDP-glucose (R00289, EC 2.7.7.9). Catalysed by UTP--glucose-1-phosphate uridylyltransferase: Dfer_4625.
  D-Glucuronate <=> D-Fructuronate (R01482, EC 5.3.1.12). Catalysed by glucuronate isomerase: Dfer_4124.
  D-Mannonate <=> 2-Dehydro-3-deoxy-D-gluconate. D-Mannonate <=> 2-Dehydro-3-deoxy-D-gluconate + H2O (R05606, EC 4.2.1.8). Catalysed by mannonate dehydratase: Dfer_0595, Dfer_4123, Dfer_1408, Dfer_4306; mannonate dehydratase: Dfer_1377, Dfer_1008.
  D-Glucuronate <=> D-Glucuronate 1-phosphate. ATP + D-Glucuronate <=> ADP + D-Glucuronate 1-phosphate (R01476, EC 2.7.1.43). Catalysed by glucuronokinase: Dfer_4626.
  L-Xylulose <=> L-Lyxose (R01906, EC 5.3.1.-). Catalysed by L-rhamnose isomerase / sugar isomerase: Dfer_4611.
  2-Dehydro-3-deoxy-D-xylonate => 2,5-Dioxopentanoate. 2-Dehydro-3-deoxy-D-xylonate <=> 2,5-Dioxopentanoate + H2O (R09186, EC 4.2.1.141). Catalysed by 2-dehydro-3-deoxy-D-arabinonate dehydratase: Dfer_3859.
  2,5-Dioxopentanoate => 2-Oxoglutarate. 2,5-Dioxopentanoate + NADP+ + H2O <=> 2-Oxoglutarate + NADPH + H+ (R00264, EC 1.2.1.26). Catalysed by 2,5-dioxopentanoate dehydrogenase: Dfer_4272, Dfer_2501.
  D-Xylose <=> D-Xylulose (R01432, EC 5.3.1.5). Catalysed by xylose isomerase: Dfer_4723.
  Xylitol => D-Xylose. Xylitol + Oxygen <=> D-Xylose + Hydrogen peroxide (R07152, EC 1.1.3.41). Catalysed by alditol oxidase: Dfer_3313.
  5-Dehydro-4-deoxy-D-glucuronate <=> (4S)-4,6-Dihydroxy-2,5-dioxohexanoate (R04383, EC 5.3.1.17). Catalysed by 4-deoxy-L-threo-5-hexosulose-uronate ketol-isomerase: Dfer_2839.
  4-Deoxy-L-threo-hex-4-enopyranuronate <=> 5-Dehydro-4-deoxy-D-glucuronate (R13196, EC 4.2.99.25). Catalysed by unsaturated pyranuronate lyase: Dfer_3039, Dfer_2840.
  2-Dehydro-3-deoxy-D-gluconate <=> (4S)-4,6-Dihydroxy-2,5-dioxohexanoate. 2-Dehydro-3-deoxy-D-gluconate + NAD+ <=> (4S)-4,6-Dihydroxy-2,5-dioxohexanoate + NADH + H+ (R01542, EC 1.1.1.127). Catalysed by 2-dehydro-3-deoxy-D-gluconate 5-dehydrogenase: Dfer_2838.
  D-Ribulose 5-phosphate <=> D-Xylulose 5-phosphate (R01529, EC 5.1.3.1). Catalysed by ribulose-phosphate 3-epimerase: Dfer_5109.
  D-Ribulose <=> D-Ribulose 5-phosphate. ATP + D-Ribulose <=> ADP + D-Ribulose 5-phosphate (R01526, EC 2.7.1.16, 2.7.1.47). Catalysed by L-ribulokinase: Dfer_2398; D-ribulokinase: Dfer_3132.
  L-Arabinose <=> L-Ribulose (R01761, EC 5.3.1.4). Catalysed by L-arabinose isomerase: Dfer_0399, Dfer_2397.
  L-Ribulose <=> L-Ribulose 5-phosphate. ATP + L-Ribulose <=> ADP + L-Ribulose 5-phosphate (R02439, EC 2.7.1.16). Catalysed by L-ribulokinase: Dfer_2398.
  L-Ribulose 5-phosphate <=> L-Xylulose 5-phosphate (R03244, EC 5.1.3.22). Catalysed by L-ribulose-5-phosphate 3-epimerase: Dfer_2872.
  L-Ribulose 5-phosphate <=> D-Xylulose 5-phosphate (R05850, EC 5.1.3.4). Catalysed by L-ribulose-5-phosphate 4-epimerase: Dfer_2396.

Modules complete in this genome
  Galacturonate degradation, bacteria, galacturonate => pyruvate + glyceraldehyde-3P (M00631)
